A KEGG organism pathway
Organism: Streptomyces rochei (Prokaryotes > Bacteria > Actinomycetota > Streptomyces)
Genes are placed on KEGG's reference pathway by orthology. The organism may not use every step.

Reaction sequence 1 (genes listed for only part of it):
Step 1: Sulfur-carrier protein => Adenylyl-[sulfur-carrier protein]. Reaction R07459. No gene is listed for this step.
Step 2: Adenylyl-[sulfur-carrier protein] => Thiocarboxy-[sulfur-carrier protein]. Reaction R07461. No gene is listed for this step.
Step 3: New starting compound: Glycine => Iminoglycine. Glycine + Oxygen <=> Iminoglycine + Hydrogen peroxide (R07463, EC 1.4.3.19). Catalysed by glycine oxidase: SRO_5351.
Step 4: 1-Deoxy-D-xylulose 5-phosphate + Iminoglycine + Thiocarboxy-[sulfur-carrier protein] => 2-[(2R,5Z)-2-Carboxy-4-methylthiazol-5(2H)-ylidene]ethyl phosphate. 1-Deoxy-D-xylulose 5-phosphate + Iminoglycine + Thiocarboxy-[sulfur-carrier protein] <=> 2-[(2R,5Z)-2-Carboxy-4-methylthiazol-5(2H)-ylidene]ethyl phosphate + Sulfur-carrier protein + 2 H2O (R10247, EC 2.8.1.10). Catalysed by thiazole synthase: SRO_5349.
Step 5: 2-[(2R,5Z)-2-Carboxy-4-methylthiazol-5(2H)-ylidene]ethyl phosphate => 2-(2-Carboxy-4-methylthiazol-5-yl)ethyl phosphate. Reaction R09977. No gene is listed for this step.
Step 6: New starting compound: Aminoimidazole ribotide => 4-Amino-2-methyl-5-(phosphooxymethyl)pyrimidine. Aminoimidazole ribotide + S-Adenosyl-L-methionine <=> 4-Amino-2-methyl-5-(phosphooxymethyl)pyrimidine + 5'-Deoxyadenosine + L-Methionine + Formate + CO (R03472, EC 4.1.99.17). Catalysed by phosphomethylpyrimidine synthase: SRO_3728.
Step 7: 4-Amino-2-methyl-5-(phosphooxymethyl)pyrimidine => 4-Amino-5-hydroxymethyl-2-methylpyrimidine diphosphate. ATP + 4-Amino-2-methyl-5-(phosphooxymethyl)pyrimidine <=> ADP + 4-Amino-5-hydroxymethyl-2-methylpyrimidine diphosphate (R04509, EC 2.7.4.7). Catalysed by hydroxymethylpyrimidine/phosphomethylpyrimidine kinase: SRO_2259.
Step 8: 4-Amino-5-hydroxymethyl-2-methylpyrimidine diphosphate + 2-(2-Carboxy-4-methylthiazol-5-yl)ethyl phosphate => Thiamin monophosphate. 4-Amino-5-hydroxymethyl-2-methylpyrimidine diphosphate + 2-(2-Carboxy-4-methylthiazol-5-yl)ethyl phosphate <=> Thiamin monophosphate + Diphosphate + CO2 (R10712, EC 2.5.1.3). Catalysed by thiamine-phosphate pyrophosphorylase: SRO_5355.
Step 9: Thiamin monophosphate => Thiamin diphosphate. ATP + Thiamin monophosphate <=> ADP + Thiamin diphosphate (R00617, EC 2.7.4.16). Catalysed by thiamine-monophosphate kinase: SRO_2260.

Reaction sequence 2 (genes listed for only part of it):
Step 1: 5-(2-Hydroxyethyl)-4-methylthiazole => 4-Methyl-5-(2-phosphooxyethyl)thiazole. Reaction R04448. No gene is listed for this step.
Step 2: New starting compound: 4-Amino-5-hydroxymethyl-2-methylpyrimidine => 4-Amino-2-methyl-5-(phosphooxymethyl)pyrimidine. ATP + 4-Amino-5-hydroxymethyl-2-methylpyrimidine <=> ADP + 4-Amino-2-methyl-5-(phosphooxymethyl)pyrimidine (R03471, EC 2.7.1.49). Catalysed by hydroxymethylpyrimidine/phosphomethylpyrimidine kinase: SRO_2259.
Step 3: 4-Amino-2-methyl-5-(phosphooxymethyl)pyrimidine => 4-Amino-5-hydroxymethyl-2-methylpyrimidine diphosphate. Reaction R04509 (SRO_2259), as in step 7 of reaction sequence 1.
Step 4: 4-Amino-5-hydroxymethyl-2-methylpyrimidine diphosphate + 4-Methyl-5-(2-phosphooxyethyl)thiazole => Thiamin monophosphate. 4-Amino-5-hydroxymethyl-2-methylpyrimidine diphosphate + 4-Methyl-5-(2-phosphooxyethyl)thiazole <=> Diphosphate + Thiamin monophosphate (R03223, EC 2.5.1.3). Catalysed by thiamine-phosphate pyrophosphorylase: SRO_5355.

Further reactions:
Thiamin monophosphate => Thiamine. Thiamin monophosphate + H2O <=> Thiamine + Orthophosphate (R02135, EC 3.1.3.100). Catalysed by ribosome biogenesis GTPase / thiamine phosphate phosphatase: SRO_1676, SRO_2595.
Thiamin diphosphate => Thiamin monophosphate. Thiamin diphosphate + H2O <=> Thiamin monophosphate + Orthophosphate (R00615, EC 3.6.1.-). Catalysed by ribosome biogenesis GTPase / thiamine phosphate phosphatase: SRO_1676, SRO_2595.
Thiamin diphosphate => Thiamin triphosphate. Thiamin diphosphate + ADP <=> Thiamin triphosphate + AMP (R11319, EC 2.7.4.3). Catalysed by adenylate kinase: SRO_3025.
D-Glyceraldehyde 3-phosphate + Pyruvate => 1-Deoxy-D-xylulose 5-phosphate. Pyruvate + D-Glyceraldehyde 3-phosphate <=> 1-Deoxy-D-xylulose 5-phosphate + CO2 (R05636, EC 2.2.1.7). Catalysed by 1-deoxy-D-xylulose-5-phosphate synthase: SRO_1196, SRO_1780.
[Enzyme]-cysteine + L-Cysteine => [Enzyme]-S-sulfanylcysteine. [Enzyme]-cysteine + L-Cysteine <=> [Enzyme]-S-sulfanylcysteine + L-Alanine (R07460, EC 2.8.1.7). Catalysed by cysteine desulfurase: SRO_2343, SRO_5306.

Name of this pathway: Thiamine metabolism - Streptomyces rochei
KEGG pathway srj00730
Class: Metabolism > Metabolism of cofactors and vitamins
